# Carotenoid biosynthesis - Qipengyuania gelatinilytica
KEGG pathway qge00906
Organism: Qipengyuania gelatinilytica (Prokaryotes > Bacteria > Alphaproteobacteria > Qipengyuania)
Projected from a reference pathway through KEGG orthologs, so not all of it need apply to this organism.
Class: Metabolism > Metabolism of terpenoids and polyketides

Lycopene biosynthesis, geranylgeranyl-PP => lycopene (module M00097, complete in this genome)
1) Geranylgeranyl diphosphate => Prephytoene diphosphate. 2 Geranylgeranyl diphosphate <=> Diphosphate + Prephytoene diphosphate (R02065, EC 2.5.1.32). Catalysed by 15-cis-phytoene synthase: K3136_11085.
2) Prephytoene diphosphate => 15-cis-Phytoene. Prephytoene diphosphate <=> Diphosphate + 15-cis-Phytoene (R04218, EC 2.5.1.32). Catalysed by 15-cis-phytoene synthase: K3136_11085.
3) 15-cis-Phytoene => 15,9'-dicis-Phytofluene. Reaction R09653. No gene is listed for this step.
4) 15,9'-dicis-Phytofluene => 9,15,9'-tricis-zeta-Carotene. Reaction R09654. No gene is listed for this step.
5) 9,15,9'-tricis-zeta-Carotene => 9,9'-dicis-zeta-Carotene. Reaction R09655. No gene is listed for this step.
6) 9,9'-dicis-zeta-Carotene => 7,9,9'-tricis-Neurosporene. Reaction R09656. No gene is listed for this step.
7) 7,9,9'-tricis-Neurosporene => 7,9,7',9'-tetracis-Lycopene. Reaction R09658. No gene is listed for this step.
8) 7,9,7',9'-tetracis-Lycopene => Lycopene. Reaction R07512. No gene is listed for this step.
9) From the product of step 2: 15-cis-Phytoene => all-trans-Phytofluene. 15-cis-Phytoene + Acceptor <=> all-trans-Phytofluene + Reduced acceptor (R09692, EC 1.3.99.28, 1.3.99.29, 1.3.99.31). Catalysed by phytoene desaturase: K3136_11095.
10) all-trans-Phytofluene => all-trans-zeta-Carotene. all-trans-Phytofluene + Acceptor <=> all-trans-zeta-Carotene + Reduced acceptor (R04787, EC 1.3.99.28, 1.3.99.29, 1.3.99.31). Catalysed by phytoene desaturase: K3136_11095.
11) all-trans-zeta-Carotene => all-trans-Neurosporene. all-trans-zeta-Carotene + Reduced acceptor + Oxygen <=> all-trans-Neurosporene + 2 H2O + Acceptor (R04798, EC 1.3.99.26, 1.3.99.28, 1.3.99.31). Catalysed by phytoene desaturase: K3136_11095.
12) all-trans-Neurosporene => Lycopene. all-trans-Neurosporene + Reduced acceptor + Oxygen <=> Lycopene + Acceptor + 2 H2O (R04800, EC 1.3.99.26, 1.3.99.31). Catalysed by phytoene desaturase: K3136_11095.

Zeaxanthin biosynthesis, lycopene => beta-carotene => zeaxanthin (module M01045, complete in this genome)
1) Lycopene <=> gamma-Carotene (R05341, EC 5.5.1.19). Catalysed by lycopene beta-cyclase: crtY (K3136_11100).
2) gamma-Carotene <=> beta-Carotene (R03824, EC 5.5.1.19). Catalysed by lycopene beta-cyclase: crtY.
3) beta-Carotene => beta-Cryptoxanthin. beta-Carotene + 2 Reduced ferredoxin + H+ + Oxygen <=> beta-Cryptoxanthin + 2 Oxidized ferredoxin + H2O (R07558, EC 1.14.15.24). Catalysed by beta-carotene 3-hydroxylase: K3136_05175.
4) beta-Cryptoxanthin => Zeaxanthin. beta-Cryptoxanthin + 2 Reduced ferredoxin + H+ + Oxygen <=> Zeaxanthin + 2 Oxidized ferredoxin + H2O (R07559, EC 1.14.15.24). Catalysed by beta-carotene 3-hydroxylase: K3136_05175.

Lutein biosynthesis, plants, lycopene => lutein (module M01040, partly present)
1) Lycopene => delta-Carotene. Reaction R06963. No gene is listed for this step.
2) delta-Carotene <=> alpha-Carotene (R06962, EC 5.5.1.19). Catalysed by lycopene beta-cyclase: crtY.
3) alpha-Carotene => Zeinoxanthin. alpha-Carotene + 2 Reduced ferredoxin + H+ + Oxygen <=> Zeinoxanthin + 2 Oxidized ferredoxin + H2O (R07530, EC 1.14.15.24). Catalysed by beta-carotene 3-hydroxylase: K3136_05175.
4) Zeinoxanthin => Lutein. Reaction R07531. No gene is listed for this step.

Further reactions
  Canthaxanthin => Phoenicoxanthin. Canthaxanthin + 2 Reduced ferredoxin + H+ + Oxygen <=> Phoenicoxanthin + 2 Oxidized ferredoxin + H2O (R07568, EC 1.14.15.24). Catalysed by beta-carotene 3-hydroxylase: K3136_05175.
  Phoenicoxanthin => Astaxanthin. Phoenicoxanthin + 2 Reduced ferredoxin + H+ + Oxygen <=> Astaxanthin + 2 Oxidized ferredoxin + H2O (R07572, EC 1.14.15.24). Catalysed by beta-carotene 3-hydroxylase: K3136_05175.
  Prephytoene diphosphate => 15-cis-Phytoene. Prephytoene diphosphate <=> all-trans-Phytoene + Diphosphate (R07270, EC 2.5.1.32). Catalysed by 15-cis-phytoene synthase: K3136_11085.
  all-trans-Neurosporene <=> beta-Zeacarotene (R04801, EC 5.5.1.19). Catalysed by lycopene beta-cyclase: crtY.
  beta-Zeacarotene <=> 7,8-Dihydro-beta-carotene (R07856, EC 5.5.1.19). Catalysed by lycopene beta-cyclase: crtY.
  alpha-Cryptoxanthin => Lutein. alpha-Cryptoxanthin + 2 Reduced ferredoxin + H+ + Oxygen <=> Lutein + 2 Oxidized ferredoxin + H2O (R07851, EC 1.14.15.24). Catalysed by beta-carotene 3-hydroxylase: K3136_05175.
  Echinenone => 3'-Hydroxyechinenone. Echinenone + 2 Reduced ferredoxin + H+ + Oxygen <=> 3'-Hydroxyechinenone + 2 Oxidized ferredoxin + H2O (R07561, EC 1.14.15.24). Catalysed by beta-carotene 3-hydroxylase: K3136_05175.
  3'-Hydroxyechinenone => Adonixanthin. 3'-Hydroxyechinenone + 2 Reduced ferredoxin + H+ + Oxygen <=> Adonixanthin + 2 Oxidized ferredoxin + H2O (R07569, EC 1.14.15.24). Catalysed by beta-carotene 3-hydroxylase: K3136_05175.
  Echinenone => 3-Hydroxyechinenone. Echinenone + 2 Reduced ferredoxin + H+ + Oxygen <=> 3-Hydroxyechinenone + 2 Oxidized ferredoxin + H2O (R07562, EC 1.14.15.24). Catalysed by beta-carotene 3-hydroxylase: K3136_05175.
  3-Hydroxyechinenone => Adonixanthin. 3-Hydroxyechinenone + 2 Reduced ferredoxin + H+ + Oxygen <=> Adonixanthin + 2 Oxidized ferredoxin + H2O (R07570, EC 1.14.15.24). Catalysed by beta-carotene 3-hydroxylase: K3136_05175.

Modules complete in this genome
  Lycopene biosynthesis, geranylgeranyl-PP => lycopene (M00097)
  Zeaxanthin biosynthesis, lycopene => beta-carotene => zeaxanthin (M01045)
